 Ribose-phosphate pyrophosphokinase 3 (Phosphoribosyl pyrophosphate synthase-associated protein 1, Prpsap1, UniProt Q9D0M1)

Organism: Mus musculus
Copies in the complex: 2

Reactions catalysed:
D-Ribose 5-phosphate + Adenosine triphosphate <=> Phosphoribosyl pyrophosphate + Adenosine monophosphate

Function:
Seems to play a negative regulatory role in 5-phosphoribose 1-diphosphate synthesis.